Pin1
Organism: Mus musculus (translated from human by orthology)
Evidence: text mining, prediction, high-throughput screens or automatic expansion of pathway diagrams; not curated as such by hand
Identifier: Q9QUR7
Protein name: Peptidyl-prolyl cis-trans isomerase NIMA-interacting 1

Text-mined or predicted regulation:
Egf (Pro-epidermal growth factor) acts on Pin1 [Sparser; PMID 21400615]
Fas (Tumor necrosis factor receptor superfamily member 6) acts on Pin1 [REACH; PMID 23606538]
Rps6ka3 (Ribosomal protein S6 kinase alpha-3) acts on Pin1 [REACH, Sparser; PMID 27618008]
Rela (Transcription factor p65) represses transcription of Pin1 [ExTRI, GEREDB; PMID 16950761, 19458071, 19668231]
Cebpg (CCAAT/enhancer-binding protein gamma) induces transcription of Pin1 [ExTRI; PMID 19846884]
Egr1 (Early growth response protein 1) induces transcription of Pin1 [ExTRI, PAZAR, DoRothEA confidence D; PMID 19995909]
Fos (Protein c-Fos) induces transcription of Pin1 [ExTRI, PAZAR, DoRothEA confidence D; PMID 16123044]
Jun (Transcription factor Jun) induces transcription of Pin1 [ExTRI; PMID 20376080]
Nr4a1 (Nuclear receptor subfamily 4 group A member 1) induces transcription of Pin1 [ExTRI; PMID 22002310]
Pitx1 (Pituitary homeobox 1) induces transcription of Pin1 [ExTRI; PMID 19995909]
Spi1 (Transcription factor PU.1) induces transcription of Pin1 [ExTRI; PMID 24037986]
Tfap4 induces transcription of Pin1 [ExTRI; PMID 20580132]
Tfcp2 (Alpha-globin transcription factor CP2) induces transcription of Pin1 [ExTRI; PMID 20682773]
Transcription factors without a cited paper, each regulates transcription of Pin1: Ctcf, E2f4, Esr1, Ets1, Mitf [PAZAR, DoRothEA confidence D]
Phosphorylation at Ser16 by Map3k8 [Sparser; PMID 25723737, 27618008]; Fas [REACH; PMID 23606538]; Rps6ka3 [REACH, Sparser; PMID 27618008]; Egf [Sparser; PMID 21400615]
Phosphorylation at Ser73 by Plk1 [REACH; PMID 32195254]; Map3k11 [REACH; PMID 25766872]